Pathway: Renin-angiotensin system - Galeopterus variegatus (Sunda flying lemur)
KEGG pathway gvr04614
Organism: Galeopterus variegatus (Sunda flying lemur) (Eukaryotes > Animals > Mammals > Dermoptera)
Derived from the reference map by orthology, which does not show that the pathway is active here.
Class: Organismal Systems > Endocrine system

The renin-angiotensin system (RAS) is a peptidergic system with endocrine characteristics regarding to the regulation of the blood pressure and hydro-electrolytic balance. In the classical RAS, the enzyme renin cleaves its substrate angiotensinogen (Agt) forming the decapeptide angiotensin I that is in turn cleaved by angiotensin-converting enzyme (ACE) to produce the angiotensin II (Ang II), a key player of this system. Ang II activates its AT1 receptor (AT1R), the principal receptor that mediates the majority of the known actions of Ang II in the kidney, including vasoconstriction, renal sodium (Na+) reabsorption, and aldosterone secretion, increasing blood pressure and contributing to the development of hypertension. In addition to (ACE)/Ang II/AT1R and AT2R axis, other signaling pathways in the RAS, such as ACE2/angiotensin-(1-7)/Mas and Ang IV/IRAP, and other active peptide of the RAS, with physiological relevance as Ang III, Ang A and alamandine, are now widely recognized.

## Interactions and regulation (reference wiring, genes placed by orthology)
Angiotensin (1-7) activates MAS1.
REN activates ATP6AP2.
Angiotensin II activates AGTR2 and AGTR1.
Angiotensin A activates AGTR2 and AGTR1.
Angiotensin IV activates LNPEP.
Angiotensin III activates AGTR2 and AGTR1.

## Genes
LNPEP (103605383): leucyl-cystinyl aminopeptidase [K01257; EC 3.4.11.3]
ACE (103589236): angiotensin-converting enzyme [K01283; EC 3.4.15.1]
PRCP (103607574): lysosomal Pro-X carboxypeptidase [K01285; EC 3.4.16.2]
CTSG (103591213): cathepsin G [K01319; EC 3.4.21.20]
PREP (103604552): prolyl endopeptidase [K01322; EC 3.4.21.26]
KLK1 (103608034): kallikrein-1 [K01325; EC 3.4.21.35]
103584177: LOW QUALITY PROTEIN: mast cell protease 4-like [K01329; EC 3.4.21.39]
103590135: chymase-like [K01329; EC 3.4.21.39]
103590176: LOW QUALITY PROTEIN: mast cell protease 4-like [K01329; EC 3.4.21.39]
REN (103594169): renin [K01380; EC 3.4.23.15]
MME (103596113): neprilysin [K01389; EC 3.4.24.11]
THOP1 (103605472): thimet oligopeptidase [K01392; EC 3.4.24.15]
NLN (103586480): neurolysin, mitochondrial isoform X1 [K01393; EC 3.4.24.16]
AGTR1 (103597449): type-1 angiotensin II receptor [K04166]
AGTR2 (103591963): type-2 angiotensin II receptor [K04167]
MAS1 (103602344): proto-oncogene Mas [K04303]
103607293: angiotensin-converting enzyme 2-like [K09708; EC 3.4.17.23]
AGT (103605394): angiotensinogen isoform X1 [K09821]
ANPEP (103581505): aminopeptidase N [K11140; EC 3.4.11.2]
103597143: glutamyl aminopeptidase-like isoform X1 [K11141; EC 3.4.11.7]
CTSA (103589578): lysosomal protective protein isoform X1 [K13289; EC 3.4.16.5]
ATP6AP2 (103592026): renin receptor [K19514]
